Phenylalanine metabolism in Prevotella dentalis DSM 3688
Subsystem of AGORA2 Prevotella dentalis DSM 3688, a genome-scale metabolic model of Prevotella dentalis DSM 3688, version 2.01. It holds 11 reactions and 10 genes.
Reactions are grouped by the subsystem they have in other AGORA2 strains.

1. 3-deoxy-D-arabino-heptulosonate 7-phosphate synthetase, EC 4.1.2.15
   D-Erythrose 4-phosphate + H2O + Phosphoenolpyruvate -> 2-Dehydro-3-deoxy-D-arabino-heptonate 7-phosphate + phosphate  (cytoplasm)
   Genes: unknown genes and HMPREF9136_RS03150

2. 3-dehydroquinate synthase, EC 4.2.3.4
   2-Dehydro-3-deoxy-D-arabino-heptonate 7-phosphate -> 3-Dehydroquinate + phosphate  (cytoplasm)
   Genes: HMPREF9136_RS08180

3. 3-dehydroquinate dehydratase, irreversible, EC 4.2.1.10
   3-Dehydroquinate -> 3-Dehydroshikimate + H2O  (cytoplasm)
   Genes: HMPREF9136_RS05615

4. shikimate dehydrogenase, EC 1.1.1.25
   3-Dehydroshikimate + H+ + NADPH <-> NADP+ + Shikimate  (cytoplasm)
   Genes: HMPREF9136_RS00615

5. shikimate kinase, EC 2.7.1.71
   ATP + Shikimate -> ADP + H+ + Shikimate 5-phosphate  (cytoplasm)
   Genes: HMPREF9136_RS06550

6. 3-phosphoshikimate 1-carboxyvinyltransferase, EC 2.5.1.19
   Phosphoenolpyruvate + Shikimate 5-phosphate <-> 5-O-(1-Carboxyvinyl)-3-phosphoshikimate + phosphate  (cytoplasm)
   Genes: HMPREF9136_RS01825

7. chorismate synthase, EC 4.2.3.5
   5-O-(1-Carboxyvinyl)-3-phosphoshikimate -> chorismate + phosphate  (cytoplasm)
   Genes: HMPREF9136_RS03345

8. chorismate mutase, EC 5.4.99.5
   chorismate -> Prephenate  (cytoplasm)

9. L-arogenate:2-oxoglutarate aminotransferase, EC 2.6.1.57
   L-Arogenate + Oxaloacetate <-> L-aspartate + Prephenate  (cytoplasm)
   Genes: HMPREF9136_RS03155

10. prephenate dehydratase, EC 4.2.1.51
   H+ + Prephenate -> CO2 + H2O + keto-phenylpyruvate  (cytoplasm)
   Genes: HMPREF9136_RS03160

11. Phenylalanine Transaminase, EC 2.6.1.1, 2.6.1.42, 2.6.1.5, 2.6.1.57, 2.6.1.58, 2.6.1.9
   2-Oxoglutarate + L-phenylalanine <-> L-glutamate + keto-phenylpyruvate  (cytoplasm)
   Genes: HMPREF9136_RS03155 or (HMPREF9136_RS00385 and unknown gene)